One subsystem of EMBL GEMs Corynebacterium caspium DSM 44850, a genome-scale metabolic model of Corynebacterium caspium DSM 44850: 12 reactions and 10 genes.
The model file names no subsystems; reactions are grouped by the subsystem or pathway that their identifiers have in BiGG, VMH, KEGG or MetaCyc, so a group may be only a fragment of its pathway.

1. Aspartate kinase, EC 2.7.2.4
   L-Aspartate + ATP ⇌ 4-Phospho-L-aspartate + ADP  (cytosol)
   Genes: WP_018340686.1

2. Aspartate-semialdehyde dehydrogenase, EC 1.2.1.11
   L-Aspartate 4-semialdehyde + NADP+ + Phosphate ⇌ 4-Phospho-L-aspartate + H+ + NADPH  (cytosol)
   Genes: WP_018340687.1

3. Homoserine dehydrogenase (NADPH), EC 1.1.1.3
   L-Homoserine + NADP+ ⇌ L-Aspartate 4-semialdehyde + H+ + NADPH  (cytosol)
   Genes: WP_018341015.1

4. Dihydrodipicolinate synthase
   L-Aspartate 4-semialdehyde + Pyruvate → 2,3-Dihydrodipicolinate + H+ + 2 H2O  (cytosol)
   Genes: WP_018339964.1

5. Dihydrodipicolinate reductase (NADPH), EC 1.3.1.26
   2,3-Dihydrodipicolinate + H+ + NADPH → NADP+ + 2,3,4,5-Tetrahydrodipicolinate  (cytosol)
   Genes: WP_018339966.1

6. Tetrahydrodipicolinate succinylase, EC 2.3.1.117
   H2O + Succinyl-CoA + 2,3,4,5-Tetrahydrodipicolinate → CoA + N-Succinyl-2-L-amino-6-oxoheptanedioate  (cytosol)

7. Succinyldiaminopimelate transaminase, EC 2.6.1.17
   2-Oxoglutarate + N-Succinyl-LL-2,6-diaminoheptanedioate ⇌ L-Glutamate + N-Succinyl-2-L-amino-6-oxoheptanedioate  (cytosol)
   Genes: WP_018341070.1

8. Homoserine kinase, EC 2.7.1.39
   ATP + L-Homoserine → ADP + H+ + O-Phospho-L-homoserine  (cytosol)
   Genes: WP_018341014.1

9. Threonine synthase, EC 4.2.3.1
   H2O + O-Phospho-L-homoserine → Phosphate + L-Threonine  (cytosol)
   Genes: WP_018340487.1

10. Succinyl-diaminopimelate desuccinylase, EC 3.5.1.18
   H2O + N-Succinyl-LL-2,6-diaminoheptanedioate → LL-2,6-Diaminoheptanedioate + Succinate  (cytosol)
   Genes: WP_018340628.1

11. Diaminopimelate epimerase, EC 5.1.1.7
   LL-2,6-Diaminoheptanedioate ⇌ Meso-2,6-Diaminoheptanedioate  (cytosol)

12. Diaminopimelate decarboxylase, EC 4.1.1.20
   Meso-2,6-Diaminoheptanedioate + H+ → CO2 + L-Lysine  (cytosol)
   Genes: WP_018341016.1

Genes: WP_018340687.1, WP_018340686.1, WP_018341016.1, WP_018339966.1, WP_018339964.1, WP_018341015.1, WP_018341014.1, WP_018340628.1, WP_018341070.1, WP_018340487.1

Subsystem: Threonine and Lysine Metabolism